EMBL GEMs Thermaerobacter marianensis DSM 12885: Methylglyoxal Metabolism
Organism: Thermaerobacter marianensis DSM 12885
3 reactions and 2 genes.
The model file names no subsystems; reactions are grouped by the subsystem or pathway that their identifiers have in BiGG, VMH, KEGG or MetaCyc, so a group may be only a fragment of its pathway.

reaction | equation | compartment | EC | gene rule | PMID
Hydroxyacylglutathione hydrolase | H2O + (R)-S-Lactoylglutathione → Reduced glutathione + H+ + D-Lactate | cytosol | 3.1.2.6 | WP_013494682.1 or WP_013496073.1 | -
Methylglyoxal synthase | Dihydroxyacetone phosphate → Methylglyoxal + Phosphate | cytosol | 4.2.3.3 | none (spontaneous) | -
L-Lactaldehyde:NADP+ 1-oxidoreductase | H+ + Methylglyoxal + NADPH → L-Lactaldehyde + NADP+ | cytosol | 1.2.1.49 | - | -